CDP-diacylglycerol biosynthesis in Devosia soli

Class: Phospholipid metabolism. Proteins placed by automatic annotation (unreviewed entries).

Sub-pathway: CDP-diacylglycerol from sn-glycerol 3-phosphate
Step 3 of 3: phosphatidate cytidylyltransferase (EC 2.7.7.41). Genes: GGR20_000218 (A0A7W6IJC8)
  a 1,2-diacyl-sn-glycero-3-phosphate + CTP + H(+) = a CDP-1,2-diacyl-sn-glycerol + diphosphate [RHEA:16229]
